DTTP biosynthesis in Danaus plexippus plexippus

Class: Pyrimidine metabolism. Proteins placed by automatic annotation (unreviewed entries).

Member: thymidylate synthase (EC 2.1.1.45). Genes: KGM_205624 (A0A212FP22)
  dUMP + (6R)-5,10-methylene-5,6,7,8-tetrahydrofolate = 7,8-dihydrofolate + dTMP [RHEA:12104]
